Organism: Mus musculus (translated from human by orthology)

Regulation collected from pathway and interaction resources:
Ar (Androgen receptor) regulates transcription of [this gene product] [HTRIdb; PMID 20610535]
E2f4 (Transcription factor E2F4) regulates transcription of [this gene product] [HTRIdb; PMID 17531812]
Binding partners, no direction known: Trim27 [HINT, IntAct; PMID 36380570, 21516116, 25416956]; Zyx [HINT, IntAct; PMID 33961781, 29892012, 31515488]

Target: Tuft1
Identifier: O08970
Protein name: Tuftelin